Protoporphyrin-IX biosynthesis in Sphingomonas piscis

Class: Porphyrin-containing compound metabolism. Proteins placed by automatic annotation (unreviewed entries).

Sub-pathway: 5-aminolevulinate from glycine
Step 1 of 1: 5-aminolevulinate synthase (EC 2.3.1.37). Genes: hemA (G7077_00835, A0A6G7YLT7)
  succinyl-CoA + glycine + H(+) = 5-aminolevulinate + CO2 + CoA [RHEA:12921]

Sub-pathway: coproporphyrinogen-III from 5-aminolevulinate
Step 1 of 4: porphobilinogen synthase (EC 4.2.1.24). Genes: hemB (G7077_02845, A0A6G7YMQ0)
  2 5-aminolevulinate = porphobilinogen + 2 H2O + H(+) [RHEA:24064]
Step 2 of 4: hydroxymethylbilane synthase (EC 2.5.1.61). Genes: hemC (G7077_06745, A0A6G7YPG5)
  4 porphobilinogen + H2O = hydroxymethylbilane + 4 NH4(+) [RHEA:13185]
Step 4 of 4: uroporphyrinogen decarboxylase (EC 4.1.1.37). Genes: hemE (G7077_07135, A0A6G7YTF0)
  uroporphyrinogen III + 4 H(+) = coproporphyrinogen III + 4 CO2 [RHEA:19865]

Sub-pathway: protoporphyrin-IX from protoporphyrinogen-IX
Step 1 of 1. Genes: G7077_07130 (A0A6G7YPN7)
  protoporphyrinogen IX + 3 A = protoporphyrin IX + 3 AH2 [RHEA:62000]
